# Styrene degradation - Leifsonia sp. PS1209
KEGG pathway leif00643
Organism: Leifsonia sp. PS1209 (Prokaryotes > Bacteria > Actinomycetota > Leifsonia)
Projected from a reference pathway through KEGG orthologs, so not all of it need apply to this organism.
Only part of this genome's gene assignments is listed here.
Class: Metabolism > Xenobiotics biodegradation and metabolism

Reactions
  Acrylamide => Acrylic acid. Acrylic acid + Ammonia <=> Acrylamide + H2O (R05551, EC 3.5.1.4). Catalysed by amidase: HF024_05645.
  2-Phenylacetamide => Phenylacetic acid. 2-Phenylacetamide + H2O <=> Phenylacetic acid + Ammonia (R02540, EC 3.5.1.4). Catalysed by amidase: HF024_05645.
